Organism: Olea europaea
Source: MapMan bin assignment (PLAZA 5.0)

Genes assigned to this bin (2):
- Oeu024201.1
- Oeu042677.1

MapMan bin: External stimuli response > light > UV-B light > transcriptional regulator (HY5)
Identifier: 26.1.3.2
Parent bin: External stimuli response > light > UV-B light
